Organism: Gellertiella hungarica. Proteins placed by automatic annotation (unreviewed entries).

Sub-pathway: XMP from xanthine
Step 1 of 1: xanthine phosphoribosyltransferase (EC 2.4.2.22); hypoxanthine phosphoribosyltransferase (EC 2.4.2.8). Genes: gpt (GGR23_002227, A0A7W6J599)
  XMP + diphosphate = xanthine + 5-phospho-alpha-D-ribose 1-diphosphate [RHEA:10800]
  IMP + diphosphate = hypoxanthine + 5-phospho-alpha-D-ribose 1-diphosphate [RHEA:17973]
  GMP + diphosphate = guanine + 5-phospho-alpha-D-ribose 1-diphosphate [RHEA:25424]

Pathway: XMP biosynthesis via salvage pathway (purine metabolism) in Gellertiella hungarica.
